Oxidative phosphorylation in Actinokineospora terrae

Class: Energy metabolism. Proteins placed by automatic annotation (unreviewed entries).

Member: cytochrome-c oxidase (EC 7.1.1.9). Genes: SAMN04487818_111231 (A0A1H9WUP5)
  4 Fe(II)-[cytochrome c] + O2 + 8 H(+)(in) = 4 Fe(III)-[cytochrome c] + 2 H2O + 4 H(+)(out) [RHEA:11436]
